MapMan bin: Protein modification > phosphorylation > protein tyrosine phosphatase (PTP) superfamily > classical PTP phosphatase
Species: Physcomitrium patens
Database: MapMan bin assignment (PLAZA 5.0)
Identifier: 18.4.24.1
Parent bin: Protein modification > phosphorylation > protein tyrosine phosphatase (PTP) superfamily

Genes assigned to this bin (2):
- LOC112279519 (protein-tyrosine-phosphatase PTP1)
- LOC112290169 (protein-tyrosine-phosphatase PTP1)
